# Carbapenem biosynthesis - Treponema parvum
KEGG pathway tpav00332
Organism: Treponema parvum (Prokaryotes > Bacteria > Spirochaetota > Treponema)
Projected from a reference pathway through KEGG orthologs, so not all of it need apply to this organism.
Class: Metabolism > Biosynthesis of other secondary metabolites

Carbapenems are broad-spectrum beta-lactam antibiotics, which are often considered as the antibiotics of last resort. A naturally occurring carbapenem, thienamycin, was first discovered in Streptomyces cattleya. This diagram shows how a simple carbapenem, carbapenem-3-carboxylate, is synthesized from malonyl-CoA and pyrroline-5-carboxylate. For structurally complex carbapenems, such as thienamycin, olivanic acid, epi-thienamycin and carbapenems of the OA-6129 group, uncertainty remains about the mechanism and timing for the inversion of the C-5 carbapenam bridgehead, the desaturation of the C-2/C-3 bond and the attachment of the C-2 and C-6 side chains.

Reactions
- L-Glutamate => L-Glutamyl 5-phosphate. ATP + L-Glutamate <=> ADP + L-Glutamyl 5-phosphate (R00239, EC 2.7.2.11). Catalysed by glutamate 5-kinase: proB (HRQ91_00820).
- L-Glutamyl 5-phosphate => L-Glutamate 5-semialdehyde. L-Glutamate 5-semialdehyde + Orthophosphate + NADP+ <=> L-Glutamyl 5-phosphate + NADPH + H+ (R03313, EC 1.2.1.41). Catalysed by glutamate-5-semialdehyde dehydrogenase: HRQ91_00825.
